MapMan bin: Cellular respiration > oxidative phosphorylation > cytochrome c > CCM cytochrome c maturation system (system I) > apocytochrome-heme assembly complex > component CcmH
Species: Physcomitrium patens
Database: MapMan bin assignment (PLAZA 5.0)
Identifier: 2.4.4.2.3.3
Parent bin: Cellular respiration > oxidative phosphorylation > cytochrome c > CCM cytochrome c maturation system (system I) > apocytochrome-heme assembly complex

Genes assigned to this bin (1):
- LOC112280118 (cytochrome c-type biogenesis CcmH-like mitochondrial protein)
